Organism: Bos taurus

Receptors in cell-cell communication lists:
- NRP1: listed by ConnectomeDB2025; inferred from the human pair; PMID 23913274
- PLXNB1: listed by ConnectomeDB2025; inferred from the human pair; PMID 20043131, 29981480, 31236543
- PLXNB2: listed by ConnectomeDB2025; inferred from the human pair; PMID 20043131, 22442441, 29981480
- PLXNB3: listed by ConnectomeDB2025; inferred from the human pair; PMID 20043131
- PLXND1: listed by ConnectomeDB2025; inferred from the human pair; PMID 17318185, 22442441

Ligand: SEMA4A
Protein name: Semaphorin-4A